Phosphatidylethanolamine biosynthesis in Talaromyces islandicus

Class: Phospholipid metabolism. Proteins placed by automatic annotation (unreviewed entries).

Sub-pathway: phosphatidylethanolamine from CDP-diacylglycerol
Step 2 of 2: phosphatidylserine decarboxylase (EC 4.1.1.65). Genes: PSD2 (PISL3812_03167, A0A0U1LS05), PSD1 (PISL3812_06483, A0A0U1M1K2)
  a 1,2-diacyl-sn-glycero-3-phospho-L-serine + H(+) = a 1,2-diacyl-sn-glycero-3-phosphoethanolamine + CO2 [RHEA:20828]

Not placed at a step:
Other members. Genes: PSD2 (PISL3812_01440, A0A0U1LMR7), PISL3812_02598 (A0A0U1LQB2)
